Organism: Asparagus officinalis
Source: MapMan bin assignment (PLAZA 5.0)

Genes assigned to this bin (7):
evm.TU.AsparagusV1_01.2772.V1.1, evm.TU.AsparagusV1_01.29.V1.1, evm.TU.AsparagusV1_01.3439.V1.1, evm.TU.AsparagusV1_03.1147.V1.1, evm.TU.AsparagusV1_04.3392.V1.1, evm.TU.AsparagusV1_06.1971.V1.1, evm.TU.AsparagusV1_08.2253.V1.1

MapMan bin: Protein modification > phosphorylation > STE protein kinase superfamily > protein kinase (MAP4K)
Identifier: 18.4.2.3
Parent bin: Protein modification > phosphorylation > STE protein kinase superfamily
